Organism: Caenorhabditis latens. Proteins placed by automatic annotation (unreviewed entries).

Member: 3-hydroxyisobutyrate dehydrogenase (EC 1.1.1.31). Genes: FL83_20819 (A0A261A723)
  3-hydroxy-2-methylpropanoate + NAD(+) = 2-methyl-3-oxopropanoate + NADH + H(+) [RHEA:17681]
Member: 3-hydroxyisobutyryl-CoA hydrolase (EC 3.1.2.4). Genes: FL83_18534 (A0A261AWD6)
  3-hydroxy-2-methylpropanoyl-CoA + H2O = 3-hydroxy-2-methylpropanoate + CoA + H(+) [RHEA:20888]

Pathway: L-valine degradation (amino-acid degradation) in Caenorhabditis latens.
